Organism: Pseudonocardia petroleophila. Proteins placed by automatic annotation (unreviewed entries).

Sub-pathway: menaquinol from 1,4-dihydroxy-2-naphthoate
Step 1 of 2: 1,4-dihydroxy-2-naphthoate polyprenyltransferase (EC 2.5.1.74). Genes: menA (H6H00_11395, A0A7G7MNS2)
  an all-trans-polyprenyl diphosphate + 1,4-dihydroxy-2-naphthoate + H(+) = a 2-demethylmenaquinol + CO2 + diphosphate [RHEA:26478]
Step 2 of 2: demethylmenaquinone methyltransferase (EC 2.1.1.163). Genes: menG (H6H00_11630, A0A7G7MNW1)
  a 2-demethylmenaquinol + S-adenosyl-L-methionine = a menaquinol + S-adenosyl-L-homocysteine + H(+) [RHEA:42640]

Not placed at a step:
Member: o-succinylbenzoate synthase (EC 4.2.1.113). Genes: menC (H6H00_00290, A0A7G7MIF9)
  (1R,6R)-6-hydroxy-2-succinyl-cyclohexa-2,4-diene-1-carboxylate = 2-succinylbenzoate + H2O [RHEA:10196]
Member: 2-succinyl-5-enolpyruvyl-6-hydroxy-3-cyclohexene-1-carboxylic-acid synthase (EC 2.2.1.9). Genes: menD (H6H00_11550, A0A7G7MNU7)
  isochorismate + 2-oxoglutarate + H(+) = 5-enolpyruvoyl-6-hydroxy-2-succinyl-cyclohex-3-ene-1-carboxylate + CO2 [RHEA:25593]
Member: 1,4-dihydroxy-2-naphthoyl-CoA synthase (EC 4.1.3.36). Genes: menB (H6H00_11415, A0A7G7MNS6)
  2-succinylbenzoyl-CoA + H(+) = 1,4-dihydroxy-2-naphthoyl-CoA + H2O [RHEA:26562]

Pathway: menaquinone biosynthesis (quinol/quinone metabolism) in Pseudonocardia petroleophila.
